Pathway: Cobalamin transport and metabolism - Robertmurraya phoenicis
KEGG pathway rpho04980
Organism: Robertmurraya phoenicis (Prokaryotes > Bacteria > Bacilli > Robertmurraya)
Projected from a reference pathway through KEGG orthologs, so not all of it need apply to this organism.
Only part of this genome's gene assignments is listed here.
Class: Organismal Systems > Digestive system

Interactions and regulation (reference wiring, genes placed by orthology):
  Cobamide coenzyme activates scpA.

Genes:
  scpA (AA0X71_08540): methylmalonyl-CoA mutase [K01847; EC 5.4.99.2]
